Clusters of the STRING functional association network
Organism: Oryza barthii
Each line gives the genes, then the name.

A0A0D3EPF0, A0A0D3EX79, A0A0D3F5C8, A0A0D3FAR4, A0A0D3FCB4, A0A0D3FEZ3, A0A0D3FT06, A0A0D3FW06, A0A0D3GT61, A0A0D3GYW4, A0A0D3H3Y3, A0A0D3H506, A0A0D3H589, A0A0D3H648, A0A0D3HFC2, A0A0D3HQZ2, A0A0D3HUS7 -> Mostly uncharacterized, incl. NEDD8-specific protease 1/2-like, and Protein PHOX1-4
A0A0D3EX79, A0A0D3F5C8, A0A0D3FEZ3, A0A0D3FT06, A0A0D3FW06, A0A0D3GYW4, A0A0D3H3Y3, A0A0D3H506, A0A0D3H648, A0A0D3HFC2, A0A0D3HUS7 -> Mostly uncharacterized, incl. Protein PHOX1-4, and Zinc finger, SWIM-type
A0A0D3EX79, A0A0D3F5C8, A0A0D3FEZ3, A0A0D3FT06, A0A0D3HFC2 -> Mixed, incl. Casparian strip membrane protein
A0A0D3EK24, A0A0D3ETK7, A0A0D3G3J7, A0A0D3G5L5, A0A0D3HMQ2, A0A0D3HU81 -> Mixed, incl. Senescence regulator, and PDZ superfamily
A0A0D3F7N5, A0A0D3FK22, A0A0D3FXY4, A0A0D3G7S5, A0A0D3GIQ5, A0A0D3GT47, A0A0D3HE87, A0A0D3HME2 -> Mixed, incl. F-box protein EID1-like, and Tapetum determinant 1
A0A0D3ENK8, A0A0D3EPR3, A0A0D3EPW2, A0A0D3ETL0, A0A0D3EXW6, A0A0D3EY14, A0A0D3F6P8, A0A0D3FN45, A0A0D3FUW7, A0A0D3FWS2, A0A0D3FWS3, A0A0D3G5Y0, A0A0D3G745, A0A0D3GGK0, A0A0D3GI24, A0A0D3GIJ1, A0A0D3GRA9, A0A0D3GTZ8, A0A0D3H064, A0A0D3H8M7, A0A0D3HC06, A0A0D3HSP1, A0A0D3HVV0 -> Mostly uncharacterized, incl. Chloroplast enhancing stress tolerance protein, and Protein XRI1
A0A0D3ENK8, A0A0D3EPR3, A0A0D3EPW2, A0A0D3ETL0, A0A0D3EXW6, A0A0D3F6P8, A0A0D3FN45, A0A0D3FWS2, A0A0D3FWS3, A0A0D3G5Y0, A0A0D3G745, A0A0D3H064, A0A0D3HC06, A0A0D3HVV0 -> Mostly uncharacterized, incl. Pentatricopeptide repeat-containing protein DG1/EMB2279-like, and SAWADEE domain
A0A0D3ENK8, A0A0D3EPW2, A0A0D3EXW6, A0A0D3FWS2, A0A0D3FWS3, A0A0D3HVV0 -> Mixed, incl. Protein XRI1, and Jacalin-like lectin domain, plant
A0A0D3EPR3, A0A0D3ETL0, A0A0D3FN45, A0A0D3G745, A0A0D3H064, A0A0D3HC06 -> Mixed, incl. SAWADEE domain, and WAT1-related protein
A0A0D3EY14, A0A0D3GGK0, A0A0D3GI24, A0A0D3GRA9, A0A0D3GTZ8 -> Chloroplast enhancing stress tolerance protein, and Domain of unknown function DUF4408
A0A0D3ES14, A0A0D3EVW3, A0A0D3EYH9, A0A0D3F5W0, A0A0D3FF76, A0A0D3FY26, A0A0D3GJX9, A0A0D3GQJ0, A0A0D3GWZ5, A0A0D3H3M3, A0A0D3H3M5, A0A0D3HME3, A0A0D3HUA9 -> Mixed, incl. WIYLD domain, and Tapetum determinant 1
A0A0D3ES14, A0A0D3F5W0, A0A0D3GQJ0, A0A0D3GWZ5, A0A0D3H3M3, A0A0D3H3M5, A0A0D3HUA9 -> Mixed, incl. WIYLD domain, and Tapetum determinant 1
A0A0D3EYH9, A0A0D3FF76, A0A0D3FY26, A0A0D3GJX9, A0A0D3HME3 -> Mixed, incl. Cytochrome b6f complex assembly, and Oxygen-evolving enhancer protein 3
A0A0D3ERF7, A0A0D3ETN8, A0A0D3EX42, A0A0D3FGG5, A0A0D3FHR2, A0A0D3G2B3, A0A0D3GBB6 -> Mixed, incl. TOM7 family, and Uncharacterised conserved protein UCP031277
A0A0D3F0A4, A0A0D3F9S6, A0A0D3FEB0, A0A0D3FG09, A0A0D3FM83, A0A0D3G1J7, A0A0D3GPU6, A0A0D3GR17, A0A0D3GVS6, A0A0D3H3G6, A0A0D3HFH4, A0A0D3HKD0, A0A0D3HUA8 -> Mixed, incl. TATA box-binding protein-associated factor RNA polymerase I subunit C, and Repeating coiled region of VPS13
A0A0D3FG09, A0A0D3FM83, A0A0D3GPU6, A0A0D3GR17, A0A0D3H3G6, A0A0D3HFH4, A0A0D3HUA8 -> Mixed, incl. TATA box-binding protein-associated factor RNA polymerase I subunit C, and p53 and DNA damage-regulated protein 1
A0A0D3EK35, A0A0D3ESI2, A0A0D3FIU1, A0A0D3FW85, A0A0D3G257, A0A0D3GDK2, A0A0D3GJA5, A0A0D3GLR1, A0A0D3H669, A0A0D3H674, A0A0D3H8H0, A0A0D3HGL4 -> Mixed, incl. Protein POLAR-like, and Uncharacterised conserved protein UCP031277
A0A0D3FIU1, A0A0D3FW85, A0A0D3H669, A0A0D3H674, A0A0D3H8H0, A0A0D3HGL4 -> Mixed, incl. Uncharacterised conserved protein UCP031277, and AAA domain
A0A0D3EK35, A0A0D3ESI2, A0A0D3G257, A0A0D3GDK2, A0A0D3GJA5, A0A0D3GLR1 -> Mixed, incl. Protein POLAR-like, and Protein of unknown function DUF1639
A0A0D3FAL3, A0A0D3FAL7, A0A0D3GEC6, A0A0D3GQC6, A0A0D3H198 -> Domain in TBC and LysM domain containing proteins
A0A0D3ELB9, A0A0D3ESC1, A0A0D3EVV7, A0A0D3EXR8, A0A0D3F509, A0A0D3F5T1, A0A0D3F6Y3, A0A0D3F791, A0A0D3F864, A0A0D3FE76, A0A0D3FF35, A0A0D3FG23, A0A0D3FIS1, A0A0D3FIX0, A0A0D3FK69, A0A0D3FNR2, A0A0D3FQT6, A0A0D3FTS4, A0A0D3FUH4, A0A0D3FUI4, A0A0D3FW13, A0A0D3FXL2, A0A0D3FZ18, A0A0D3FZD9, A0A0D3G0U5, A0A0D3G1N4, A0A0D3G2C4, A0A0D3G3E1, A0A0D3G3G1, A0A0D3G5X3, A0A0D3G7A4, A0A0D3GBC0, A0A0D3GCQ2, A0A0D3GCR6, A0A0D3GHY1, A0A0D3GK67, A0A0D3GPS7, A0A0D3GV74, A0A0D3GYP8, A0A0D3H3J9, A0A0D3H4E2, A0A0D3H6Q9, A0A0D3H7G6, A0A0D3H905, A0A0D3HES1, A0A0D3HF78, A0A0D3HPN2, A0A0D3HRI7, A0A0D3HWJ9 -> Mixed, incl. Gamma-tubulin complex, and Pentacotripeptide-repeat region of PRORP
A0A0D3ESC1, A0A0D3EVV7, A0A0D3EXR8, A0A0D3F5T1, A0A0D3F6Y3, A0A0D3F864, A0A0D3FE76, A0A0D3FF35, A0A0D3FIS1, A0A0D3FK69, A0A0D3FNR2, A0A0D3FQT6, A0A0D3FTS4, A0A0D3FUH4, A0A0D3FUI4, A0A0D3FW13, A0A0D3FXL2, A0A0D3FZ18, A0A0D3FZD9, A0A0D3G0U5, A0A0D3G1N4, A0A0D3G2C4, A0A0D3G3E1, A0A0D3G3G1, A0A0D3G5X3, A0A0D3G7A4, A0A0D3GBC0, A0A0D3GCQ2, A0A0D3GCR6, A0A0D3GHY1, A0A0D3GK67, A0A0D3GPS7, A0A0D3GV74, A0A0D3GYP8, A0A0D3H3J9, A0A0D3H4E2, A0A0D3H6Q9, A0A0D3H7G6, A0A0D3H905, A0A0D3HES1, A0A0D3HPN2, A0A0D3HRI7, A0A0D3HWJ9 -> Mixed, incl. Gamma-tubulin complex, and Pentacotripeptide-repeat region of PRORP
A0A0D3ESC1, A0A0D3EVV7, A0A0D3F5T1, A0A0D3F6Y3, A0A0D3F864, A0A0D3FE76, A0A0D3FF35, A0A0D3FIS1, A0A0D3FK69, A0A0D3FNR2, A0A0D3FQT6, A0A0D3FTS4, A0A0D3FUH4, A0A0D3FUI4, A0A0D3FXL2, A0A0D3FZ18, A0A0D3G1N4, A0A0D3G2C4, A0A0D3G3E1, A0A0D3G3G1, A0A0D3G5X3, A0A0D3GBC0, A0A0D3GCQ2, A0A0D3GHY1, A0A0D3GK67, A0A0D3GPS7, A0A0D3GV74, A0A0D3GYP8, A0A0D3H3J9, A0A0D3H4E2, A0A0D3H7G6, A0A0D3H905, A0A0D3HES1, A0A0D3HPN2, A0A0D3HRI7, A0A0D3HWJ9 -> Mixed, incl. Gamma-tubulin complex, and Pentacotripeptide-repeat region of PRORP
A0A0D3EVV7, A0A0D3F5T1, A0A0D3F6Y3, A0A0D3F864, A0A0D3FF35, A0A0D3FIS1, A0A0D3FK69, A0A0D3FQT6, A0A0D3FTS4, A0A0D3FUH4, A0A0D3FUI4, A0A0D3FXL2, A0A0D3FZ18, A0A0D3G1N4, A0A0D3G2C4, A0A0D3G3E1, A0A0D3G3G1, A0A0D3G5X3, A0A0D3GBC0, A0A0D3GCQ2, A0A0D3GHY1, A0A0D3GK67, A0A0D3GPS7, A0A0D3GV74, A0A0D3GYP8, A0A0D3H4E2, A0A0D3H7G6, A0A0D3H905, A0A0D3HES1, A0A0D3HPN2, A0A0D3HWJ9 -> Mixed, incl. Gamma-tubulin complex, and Pentacotripeptide-repeat region of PRORP
A0A0D3F5T1, A0A0D3F6Y3, A0A0D3F864, A0A0D3FF35, A0A0D3FIS1, A0A0D3FK69, A0A0D3FQT6, A0A0D3FTS4, A0A0D3FXL2, A0A0D3FZ18, A0A0D3G1N4, A0A0D3G2C4, A0A0D3G3E1, A0A0D3G3G1, A0A0D3G5X3, A0A0D3GCQ2, A0A0D3GHY1, A0A0D3GK67, A0A0D3GPS7, A0A0D3GV74, A0A0D3GYP8, A0A0D3H4E2, A0A0D3H7G6, A0A0D3HES1, A0A0D3HPN2, A0A0D3HWJ9 -> Gamma-tubulin complex, and Pentacotripeptide-repeat region of PRORP
A0A0D3F5T1, A0A0D3F864, A0A0D3FF35, A0A0D3FIS1, A0A0D3FK69, A0A0D3FQT6, A0A0D3FTS4, A0A0D3FXL2, A0A0D3FZ18, A0A0D3G3E1, A0A0D3G3G1, A0A0D3G5X3, A0A0D3GHY1, A0A0D3GK67, A0A0D3GPS7, A0A0D3GYP8, A0A0D3H4E2, A0A0D3H7G6, A0A0D3HES1, A0A0D3HPN2, A0A0D3HWJ9 -> Mixed, incl. Gamma-tubulin complex, and Positive regulation of cytokinesis
A0A0D3F5T1, A0A0D3F864, A0A0D3FK69, A0A0D3FQT6, A0A0D3FTS4, A0A0D3FXL2, A0A0D3FZ18, A0A0D3G3E1, A0A0D3G3G1, A0A0D3G5X3, A0A0D3GPS7, A0A0D3H4E2, A0A0D3H7G6, A0A0D3HES1, A0A0D3HWJ9 -> Gamma-tubulin complex, and Positive regulation of cytokinesis
A0A0D3F5T1, A0A0D3FK69, A0A0D3FQT6, A0A0D3FXL2, A0A0D3FZ18, A0A0D3G3E1, A0A0D3G3G1, A0A0D3H4E2, A0A0D3H7G6, A0A0D3HWJ9 -> Gamma-tubulin complex
A0A0D3FXL2, A0A0D3G3E1, A0A0D3G3G1, A0A0D3H7G6, A0A0D3HWJ9 -> Gamma-tubulin complex component protein
A0A0D3EJH0, A0A0D3EJH1, A0A0D3EJH2, A0A0D3EMY0, A0A0D3EUI9, A0A0D3EW57, A0A0D3F0F8, A0A0D3F0Y0, A0A0D3F2P4, A0A0D3F4D6, A0A0D3FKS1, A0A0D3G0W2, A0A0D3G5G1, A0A0D3G8I2, A0A0D3GEW9, A0A0D3GG11, A0A0D3GJZ6, A0A0D3GML9, A0A0D3H2N9, A0A0D3H9Y2, A0A0D3HAD3, A0A0D3HHF4, A0A0D3HHS0, A0A0D3HL95, A0A0D3HQM7 -> Mixed, incl. Mitochondrial glycoprotein, and Endoribonuclease YbeY, conserved site
A0A0D3EJH1, A0A0D3EJH2, A0A0D3EMY0, A0A0D3EW57, A0A0D3F0F8, A0A0D3F0Y0, A0A0D3F2P4, A0A0D3FKS1, A0A0D3G5G1, A0A0D3G8I2, A0A0D3GEW9, A0A0D3GG11, A0A0D3GML9, A0A0D3H9Y2, A0A0D3HAD3, A0A0D3HHF4, A0A0D3HHS0, A0A0D3HL95, A0A0D3HQM7 -> Mixed, incl. Mitochondrial glycoprotein, and Endoribonuclease YbeY, conserved site
A0A0D3EJH1, A0A0D3EJH2, A0A0D3EMY0, A0A0D3EW57, A0A0D3F0F8, A0A0D3F0Y0, A0A0D3F2P4, A0A0D3G5G1, A0A0D3G8I2, A0A0D3GG11, A0A0D3GML9, A0A0D3H9Y2, A0A0D3HL95 -> Mixed, incl. Mitochondrial glycoprotein, and Endoribonuclease YbeY, conserved site
A0A0D3F0F8, A0A0D3F0Y0, A0A0D3F2P4, A0A0D3G5G1, A0A0D3G8I2 -> Mixed, incl. Endoribonuclease YbeY, conserved site, and rRNA (cytosine) methyltransferase activity
A0A0D3FQ76, A0A0D3G392, A0A0D3G4P3, A0A0D3GN17, A0A0D3HAG6 -> DNA methylase, C-5 cytosine-specific, active site
A0A0D3FLQ9, A0A0D3FR04, A0A0D3FU43, A0A0D3GSD6, A0A0D3GU78, A0A0D3HQH9 -> Mixed, incl. SBP domain, and Protein DMP
A0A0D3EMX7, A0A0D3EUV9, A0A0D3FW38, A0A0D3GXS1, A0A0D3HPX7 -> Root meristem growth, and Pentatricopeptide repeat domain
A0A0D3F511, A0A0D3F6D0, A0A0D3FFG9, A0A0D3FRX3, A0A0D3HEW3 -> PPR repeat, and PPR repeat family
A0A0D3EJN8, A0A0D3EPY0, A0A0D3FRD6, A0A0D3G0P4, A0A0D3H9W0, A0A0D3HCN8 -> Mixed, incl. Sec16, central conserved domain, and Secretory peroxidase
A0A0D3FCE7, A0A0D3GVN1, A0A0D3HCS6, A0A0D3HEQ0, A0A0D3HFB7, A0A0D3HPT0 -> Pentatricopeptide repeat domain
A0A0D3ER93, A0A0D3EUT4, A0A0D3EVH9, A0A0D3F524, A0A0D3FC46, A0A0D3FEC2, A0A0D3FFP0, A0A0D3FH14, A0A0D3FKJ1, A0A0D3FUH8, A0A0D3GC14, A0A0D3GE80, A0A0D3GP40, A0A0D3GVK6, A0A0D3H6W6, A0A0D3H9B7 -> Mixed, incl. Cryptochrome/photolyase, N-terminal domain superfamily, and PPR repeat
